Clusters of the STRING functional association network
Organism: Diploscapter pachys
Each line gives the genes, then the name.

WR25_16155 (Aminotran_1_2 domain-containing protein); WR25_02366 (Uncharacterized protein); WR25_22005 (Uncharacterized protein); WR25_04574 (Uncharacterized protein); WR25_09439 (M20_dimer domain-containing protein); WR25_10571 (BATS domain-containing protein); WR25_09044 (Uncharacterized protein); WR25_05387 (Uncharacterized protein); WR25_00593 (M20_dimer domain-containing protein); WR25_21288 (Uncharacterized protein); WR25_23684 (Uncharacterized protein); WR25_21593 (Uncharacterized protein); WR25_04029 (M20_dimer domain-containing protein); WR25_03008 (Uncharacterized protein); WR25_13843 (Uncharacterized protein); WR25_19891 (M20_dimer domain-containing protein); WR25_08172 (Uncharacterized protein); WR25_23901 (Uncharacterized protein); WR25_19528 (Uncharacterized protein); WR25_02907 (Uncharacterized protein); WR25_07375 (Lyase_1 domain-containing protein); WR25_13622 (Uncharacterized protein); WR25_09360 (Uncharacterized protein) -> Mixed, incl. Arginine metabolic process, and Peptidase family M20/M25/M40
WR25_02366 (Uncharacterized protein); WR25_22005 (Uncharacterized protein); WR25_04574 (Uncharacterized protein); WR25_09439 (M20_dimer domain-containing protein); WR25_00593 (M20_dimer domain-containing protein); WR25_21288 (Uncharacterized protein); WR25_21593 (Uncharacterized protein); WR25_04029 (M20_dimer domain-containing protein); WR25_03008 (Uncharacterized protein); WR25_19891 (M20_dimer domain-containing protein); WR25_08172 (Uncharacterized protein); WR25_23901 (Uncharacterized protein); WR25_19528 (Uncharacterized protein); WR25_02907 (Uncharacterized protein); WR25_07375 (Lyase_1 domain-containing protein) -> Arginine metabolic process, and Peptidase family M20/M25/M40
WR25_22005 (Uncharacterized protein); WR25_04574 (Uncharacterized protein); WR25_09439 (M20_dimer domain-containing protein); WR25_21288 (Uncharacterized protein); WR25_21593 (Uncharacterized protein); WR25_03008 (Uncharacterized protein); WR25_23901 (Uncharacterized protein); WR25_19528 (Uncharacterized protein); WR25_02907 (Uncharacterized protein); WR25_07375 (Lyase_1 domain-containing protein) -> Arginine metabolic process, and Peptidase family M20/M25/M40
WR25_22005 (Uncharacterized protein); WR25_04574 (Uncharacterized protein); WR25_21593 (Uncharacterized protein); WR25_02907 (Uncharacterized protein); WR25_07375 (Lyase_1 domain-containing protein) -> Arginine biosynthetic process
WR25_16155 (Aminotran_1_2 domain-containing protein); WR25_09044 (Uncharacterized protein); WR25_23684 (Uncharacterized protein); WR25_13843 (Uncharacterized protein); WR25_09360 (Uncharacterized protein) -> Diaminopimelate metabolic process, and Saccharopine dehydrogenase activity
WR25_16438 (Uncharacterized protein); WR25_24122 (Uncharacterized protein); WR25_10932 (Uncharacterized protein); WR25_01853 (Uncharacterized protein); WR25_02288 (Uncharacterized protein); WR25_07277 (Uncharacterized protein); WR25_07278 (Uncharacterized protein); WR25_03207 (C2 domain-containing protein); WR25_03080 (SERPIN domain-containing protein); WR25_21667 (ANK_REP_REGION domain-containing protein); WR25_06172 (Major sperm protein) -> Mostly uncharacterized, incl. Apoptosis inhibitory 5, and Serpin (serine protease inhibitor)
WR25_10052 (S-adenosylmethionine synthase); WR25_02008 (PABS domain-containing protein); WR25_20560 (PABS domain-containing protein); WR25_20559 (PABS domain-containing protein); WR25_00813 (Aminotran_1_2 domain-containing protein); WR25_11765 (Uncharacterized protein); WR25_13219 (CN hydrolase domain-containing protein); WR25_13350 (N-acetyltransferase domain-containing protein); WR25_01381 (Uncharacterized protein); WR25_00509 (S-adenosylmethionine decarboxylase proenzyme); WR25_09034 (Uncharacterized protein) -> Polyamine biosynthetic process, and S-adenosylmethionine synthetase
WR25_10052 (S-adenosylmethionine synthase); WR25_20560 (PABS domain-containing protein); WR25_20559 (PABS domain-containing protein); WR25_01381 (Uncharacterized protein); WR25_00509 (S-adenosylmethionine decarboxylase proenzyme) -> Polyamine biosynthesis, and S-adenosylmethionine synthetase
WR25_24122 (Uncharacterized protein); WR25_01853 (Uncharacterized protein); WR25_02288 (Uncharacterized protein); WR25_07277 (Uncharacterized protein); WR25_03080 (SERPIN domain-containing protein) -> Mixed, incl. Serpin (serine protease inhibitor), and Hormone activity
WR25_04101 (Serine hydroxymethyltransferase); WR25_23296 (DAO domain-containing protein); WR25_08828 (DAO domain-containing protein); WR25_21388 (Uncharacterized protein); WR25_21250 (Uncharacterized protein); WR25_07830 (DAO domain-containing protein); WR25_15434 (Uncharacterized protein); WR25_16986 (Uncharacterized protein); WR25_16731 (AMP_N domain-containing protein); WR25_19468 (DAO domain-containing protein); WR25_19480 (Peptidase_M24 domain-containing protein); WR25_19481 (AMP_N domain-containing protein); WR25_02337 (Serine--pyruvate aminotransferase); WR25_08736 (Rieske domain-containing protein); WR25_16568 (Uncharacterized protein); WR25_08735 (FolB domain-containing protein); WR25_20596 (F-box domain-containing protein); WR25_16812 (Uncharacterized protein); WR25_02887 (DAO domain-containing protein); WR25_13228 (DAO domain-containing protein); WR25_01483 (Uncharacterized protein); WR25_20789 (AMP_N domain-containing protein); WR25_02635 (Aminomethyltransferase); WR25_13466 (Glycine cleavage system P protein); WR25_00604 (GCV_T domain-containing protein); WR25_23560 (DAO domain-containing protein); WR25_22202 (Uncharacterized protein); WR25_00528 (DAO domain-containing protein); WR25_21354 (Rubredoxin_C domain-containing protein); WR25_21353 (Uncharacterized protein); WR25_07607 (Glycine cleavage system P protein); WR25_03948 (DAO domain-containing protein); WR25_21115 (DAO domain-containing protein); WR25_20105 (Uncharacterized protein); WR25_00876 (Glycine cleavage system H protein); WR25_17650 (Uncharacterized protein); WR25_17648 (Beta_elim_lyase domain-containing protein); WR25_19800 (Uncharacterized protein); WR25_07399 (Beta_elim_lyase domain-containing protein); WR25_09352 (Aminotran_1_2 domain-containing protein); WR25_16845 (Aminotran_1_2 domain-containing protein); WR25_18611 (Serine--pyruvate aminotransferase); WR25_15426 (Uncharacterized protein); WR25_19098 (Uncharacterized protein); WR25_07568 (Uncharacterized protein); WR25_04863 (Aminomethyltransferase); WR25_27340 (DAO domain-containing protein); WR25_04670 (THF_DHG_CYH domain-containing protein); WR25_18162 (Glycine cleavage system H protein) -> Glycine, serine and threonine metabolism, and D-amino-acid oxidase activity
WR25_04101 (Serine hydroxymethyltransferase); WR25_23296 (DAO domain-containing protein); WR25_08828 (DAO domain-containing protein); WR25_21388 (Uncharacterized protein); WR25_21250 (Uncharacterized protein); WR25_07830 (DAO domain-containing protein); WR25_15434 (Uncharacterized protein); WR25_19468 (DAO domain-containing protein); WR25_19480 (Peptidase_M24 domain-containing protein); WR25_19481 (AMP_N domain-containing protein); WR25_02337 (Serine--pyruvate aminotransferase); WR25_08736 (Rieske domain-containing protein); WR25_16568 (Uncharacterized protein); WR25_20596 (F-box domain-containing protein); WR25_16812 (Uncharacterized protein); WR25_02887 (DAO domain-containing protein); WR25_01483 (Uncharacterized protein); WR25_20789 (AMP_N domain-containing protein); WR25_02635 (Aminomethyltransferase); WR25_13466 (Glycine cleavage system P protein); WR25_00604 (GCV_T domain-containing protein); WR25_23560 (DAO domain-containing protein); WR25_22202 (Uncharacterized protein); WR25_21354 (Rubredoxin_C domain-containing protein); WR25_21353 (Uncharacterized protein); WR25_07607 (Glycine cleavage system P protein); WR25_03948 (DAO domain-containing protein); WR25_21115 (DAO domain-containing protein); WR25_20105 (Uncharacterized protein); WR25_00876 (Glycine cleavage system H protein); WR25_17650 (Uncharacterized protein); WR25_17648 (Beta_elim_lyase domain-containing protein); WR25_19800 (Uncharacterized protein); WR25_07399 (Beta_elim_lyase domain-containing protein); WR25_09352 (Aminotran_1_2 domain-containing protein); WR25_16845 (Aminotran_1_2 domain-containing protein); WR25_18611 (Serine--pyruvate aminotransferase); WR25_15426 (Uncharacterized protein); WR25_19098 (Uncharacterized protein); WR25_07568 (Uncharacterized protein); WR25_04863 (Aminomethyltransferase); WR25_27340 (DAO domain-containing protein); WR25_04670 (THF_DHG_CYH domain-containing protein); WR25_18162 (Glycine cleavage system H protein) -> Glycine, serine and threonine metabolism, and D-amino-acid oxidase activity
WR25_23296 (DAO domain-containing protein); WR25_08828 (DAO domain-containing protein); WR25_21388 (Uncharacterized protein); WR25_21250 (Uncharacterized protein); WR25_07830 (DAO domain-containing protein); WR25_15434 (Uncharacterized protein); WR25_19468 (DAO domain-containing protein); WR25_19480 (Peptidase_M24 domain-containing protein); WR25_19481 (AMP_N domain-containing protein); WR25_08736 (Rieske domain-containing protein); WR25_16568 (Uncharacterized protein); WR25_20596 (F-box domain-containing protein); WR25_16812 (Uncharacterized protein); WR25_02887 (DAO domain-containing protein); WR25_01483 (Uncharacterized protein); WR25_20789 (AMP_N domain-containing protein); WR25_21354 (Rubredoxin_C domain-containing protein); WR25_21353 (Uncharacterized protein); WR25_21115 (DAO domain-containing protein); WR25_20105 (Uncharacterized protein); WR25_15426 (Uncharacterized protein); WR25_19098 (Uncharacterized protein); WR25_07568 (Uncharacterized protein); WR25_27340 (DAO domain-containing protein) -> FAD dependent oxidoreductase, and Creatinase/Aminopeptidase P/Spt16, N-terminal
WR25_08828 (DAO domain-containing protein); WR25_07830 (DAO domain-containing protein); WR25_15434 (Uncharacterized protein); WR25_19468 (DAO domain-containing protein); WR25_19480 (Peptidase_M24 domain-containing protein); WR25_19481 (AMP_N domain-containing protein); WR25_20596 (F-box domain-containing protein); WR25_21354 (Rubredoxin_C domain-containing protein); WR25_21353 (Uncharacterized protein); WR25_21115 (DAO domain-containing protein); WR25_15426 (Uncharacterized protein); WR25_19098 (Uncharacterized protein); WR25_07568 (Uncharacterized protein); WR25_27340 (DAO domain-containing protein) -> FAD dependent oxidoreductase, and NADH-rubredoxin oxidoreductase, C-terminal
WR25_19468 (DAO domain-containing protein); WR25_19480 (Peptidase_M24 domain-containing protein); WR25_20596 (F-box domain-containing protein); WR25_21354 (Rubredoxin_C domain-containing protein); WR25_21353 (Uncharacterized protein); WR25_21115 (DAO domain-containing protein); WR25_19098 (Uncharacterized protein); WR25_27340 (DAO domain-containing protein) -> FAD dependent oxidoreductase, and NADH-rubredoxin oxidoreductase, C-terminal
WR25_08828 (DAO domain-containing protein); WR25_07830 (DAO domain-containing protein); WR25_15434 (Uncharacterized protein); WR25_19481 (AMP_N domain-containing protein); WR25_15426 (Uncharacterized protein); WR25_07568 (Uncharacterized protein) -> Mixed, incl. FAD dependent oxidoreductase central domain, and NADH-rubredoxin oxidoreductase, C-terminal
WR25_23296 (DAO domain-containing protein); WR25_21388 (Uncharacterized protein); WR25_21250 (Uncharacterized protein); WR25_16812 (Uncharacterized protein); WR25_02887 (DAO domain-containing protein); WR25_01483 (Uncharacterized protein) -> Mixed, incl. Integrator complex subunit 15, and 7TM GPCR, serpentine receptor class ab (Srab)
WR25_04101 (Serine hydroxymethyltransferase); WR25_02337 (Serine--pyruvate aminotransferase); WR25_02635 (Aminomethyltransferase); WR25_13466 (Glycine cleavage system P protein); WR25_00604 (GCV_T domain-containing protein); WR25_23560 (DAO domain-containing protein); WR25_22202 (Uncharacterized protein); WR25_07607 (Glycine cleavage system P protein); WR25_03948 (DAO domain-containing protein); WR25_00876 (Glycine cleavage system H protein); WR25_17650 (Uncharacterized protein); WR25_17648 (Beta_elim_lyase domain-containing protein); WR25_19800 (Uncharacterized protein); WR25_07399 (Beta_elim_lyase domain-containing protein); WR25_09352 (Aminotran_1_2 domain-containing protein); WR25_16845 (Aminotran_1_2 domain-containing protein); WR25_18611 (Serine--pyruvate aminotransferase); WR25_04863 (Aminomethyltransferase); WR25_04670 (THF_DHG_CYH domain-containing protein); WR25_18162 (Glycine cleavage system H protein) -> Glycine metabolic process, and YgfZ/GcvT
WR25_02337 (Serine--pyruvate aminotransferase); WR25_02635 (Aminomethyltransferase); WR25_13466 (Glycine cleavage system P protein); WR25_23560 (DAO domain-containing protein); WR25_03948 (DAO domain-containing protein); WR25_17650 (Uncharacterized protein); WR25_17648 (Beta_elim_lyase domain-containing protein); WR25_19800 (Uncharacterized protein); WR25_07399 (Beta_elim_lyase domain-containing protein); WR25_09352 (Aminotran_1_2 domain-containing protein); WR25_18611 (Serine--pyruvate aminotransferase); WR25_18162 (Glycine cleavage system H protein) -> Mixed, incl. Alanine-glyoxylate transaminase activity, and Threonine aldolase activity
WR25_02337 (Serine--pyruvate aminotransferase); WR25_02635 (Aminomethyltransferase); WR25_13466 (Glycine cleavage system P protein); WR25_03948 (DAO domain-containing protein); WR25_17648 (Beta_elim_lyase domain-containing protein); WR25_19800 (Uncharacterized protein); WR25_18162 (Glycine cleavage system H protein) -> Glycine catabolic process, and Alanine-glyoxylate transaminase activity
WR25_23560 (DAO domain-containing protein); WR25_17650 (Uncharacterized protein); WR25_07399 (Beta_elim_lyase domain-containing protein); WR25_09352 (Aminotran_1_2 domain-containing protein); WR25_18611 (Serine--pyruvate aminotransferase) -> Alanine-glyoxylate transaminase activity, and Threonine aldolase activity
WR25_10932 (Uncharacterized protein); WR25_07278 (Uncharacterized protein); WR25_03207 (C2 domain-containing protein); WR25_21667 (ANK_REP_REGION domain-containing protein); WR25_06172 (Major sperm protein) -> Mixed, incl. Apoptosis inhibitory 5, and RNA pyrophosphohydrolase activity
WR25_04101 (Serine hydroxymethyltransferase); WR25_07607 (Glycine cleavage system P protein); WR25_00876 (Glycine cleavage system H protein); WR25_04863 (Aminomethyltransferase); WR25_04670 (THF_DHG_CYH domain-containing protein) -> Glycine catabolic process, and Serine binding
WR25_16986 (Uncharacterized protein); WR25_16731 (AMP_N domain-containing protein); WR25_08735 (FolB domain-containing protein); WR25_13228 (DAO domain-containing protein); WR25_00528 (DAO domain-containing protein) -> Mixed, incl. Mitochondrial apoptosis-inducing factor, C-terminal domain, and Aminopeptidase P, N-terminal
WR25_17651 (Aminotran_1_2 domain-containing protein); WR25_19801 (Aminotran_1_2 domain-containing protein); WR25_08196 (KH domain-containing protein); WR25_21775 (Aminotran_1_2 domain-containing protein); WR25_03739 (Aminotran_1_2 domain-containing protein); WR25_05501 (Uncharacterized protein); WR25_24325 (Aminotran_1_2 domain-containing protein); WR25_09007 (Uncharacterized protein) -> C-palmitoyltransferase activity, and 3-keto-sphinganine metabolic process
WR25_03814 (Aminotran_1_2 domain-containing protein); WR25_26153 (BH4_AAA_HYDROXYL_2 domain-containing protein); WR25_23268 (Aminotran_1_2 domain-containing protein); WR25_09897 (Uncharacterized protein); WR25_16321 (Uncharacterized protein); WR25_25738 (Uncharacterized protein); WR25_21254 (Uncharacterized protein); WR25_18167 (Uncharacterized protein); WR25_07529 (Uncharacterized protein); WR25_03860 (BH4_AAA_HYDROXYL_2 domain-containing protein); WR25_02624 (Aminotran_1_2 domain-containing protein); WR25_10563 (Aspartate aminotransferase); WR25_03835 (Amino_oxidase domain-containing protein); WR25_04239 (Aspartate aminotransferase); WR25_14231 (Uncharacterized protein); WR25_00442 (HTH gntR-type domain-containing protein); WR25_12612 (Uncharacterized protein); WR25_15825 (Uncharacterized protein); WR25_15826 (Chorismate_bind domain-containing protein); WR25_25910 (Uncharacterized protein); WR25_20932 (Uncharacterized protein); WR25_15764 (Chorismate_bind domain-containing protein); WR25_26981 (Uncharacterized protein); WR25_21103 (BH4_AAA_HYDROXYL_2 domain-containing protein); WR25_16629 (Uncharacterized protein); WR25_07722 (Uncharacterized protein); WR25_04839 (DHQ_synthase domain-containing protein); WR25_04048 (Uncharacterized protein); WR25_26849 (Uncharacterized protein); WR25_18140 (Aminotran_1_2 domain-containing protein); WR25_27135 (Aminotran_1_2 domain-containing protein); WR25_11075 (Uncharacterized protein); WR25_01813 (Uncharacterized protein); WR25_24917 (Uncharacterized protein); WR25_03918 (Uncharacterized protein); WR25_08518 (Uncharacterized protein); WR25_17729 (BH4_AAA_HYDROXYL_2 domain-containing protein); WR25_01734 (Uncharacterized protein); WR25_01735 (Uncharacterized protein); WR25_03409 (Uncharacterized protein); WR25_01375 (Uncharacterized protein); WR25_27339 (HTH gntR-type domain-containing protein); WR25_14379 (BH4_AAA_HYDROXYL_2 domain-containing protein); WR25_05077 (Uncharacterized protein) -> Mixed, incl. Phenylalanine, tyrosine and tryptophan biosynthesis, and Phenol-containing compound biosynthetic process
WR25_26153 (BH4_AAA_HYDROXYL_2 domain-containing protein); WR25_16321 (Uncharacterized protein); WR25_25738 (Uncharacterized protein); WR25_21254 (Uncharacterized protein); WR25_07529 (Uncharacterized protein); WR25_03860 (BH4_AAA_HYDROXYL_2 domain-containing protein); WR25_02624 (Aminotran_1_2 domain-containing protein); WR25_25910 (Uncharacterized protein); WR25_26981 (Uncharacterized protein); WR25_21103 (BH4_AAA_HYDROXYL_2 domain-containing protein); WR25_07722 (Uncharacterized protein); WR25_04048 (Uncharacterized protein); WR25_26849 (Uncharacterized protein); WR25_18140 (Aminotran_1_2 domain-containing protein); WR25_11075 (Uncharacterized protein); WR25_01813 (Uncharacterized protein); WR25_08518 (Uncharacterized protein); WR25_17729 (BH4_AAA_HYDROXYL_2 domain-containing protein); WR25_01734 (Uncharacterized protein); WR25_01735 (Uncharacterized protein); WR25_03409 (Uncharacterized protein); WR25_14379 (BH4_AAA_HYDROXYL_2 domain-containing protein) -> Mixed, incl. Aromatic amino acid hydroxylase, and Aromatic-L-amino-acid decarboxylase
WR25_16321 (Uncharacterized protein); WR25_25738 (Uncharacterized protein); WR25_03860 (BH4_AAA_HYDROXYL_2 domain-containing protein); WR25_02624 (Aminotran_1_2 domain-containing protein); WR25_26981 (Uncharacterized protein); WR25_21103 (BH4_AAA_HYDROXYL_2 domain-containing protein); WR25_07722 (Uncharacterized protein); WR25_26849 (Uncharacterized protein); WR25_18140 (Aminotran_1_2 domain-containing protein); WR25_08518 (Uncharacterized protein); WR25_01734 (Uncharacterized protein); WR25_01735 (Uncharacterized protein); WR25_03409 (Uncharacterized protein) -> Mixed, incl. Aromatic-L-amino-acid decarboxylase, and Serotonin biosynthetic process from tryptophan
WR25_03860 (BH4_AAA_HYDROXYL_2 domain-containing protein); WR25_02624 (Aminotran_1_2 domain-containing protein); WR25_26849 (Uncharacterized protein); WR25_18140 (Aminotran_1_2 domain-containing protein); WR25_01735 (Uncharacterized protein) -> L-tyrosine aminotransferase activity, and L-dopa decarboxylase activity
WR25_16321 (Uncharacterized protein); WR25_25738 (Uncharacterized protein); WR25_26981 (Uncharacterized protein); WR25_21103 (BH4_AAA_HYDROXYL_2 domain-containing protein); WR25_07722 (Uncharacterized protein); WR25_01734 (Uncharacterized protein) -> Aromatic-L-amino-acid decarboxylase, and Serotonin biosynthetic process from tryptophan
WR25_26153 (BH4_AAA_HYDROXYL_2 domain-containing protein); WR25_21254 (Uncharacterized protein); WR25_25910 (Uncharacterized protein); WR25_11075 (Uncharacterized protein); WR25_01813 (Uncharacterized protein) -> Tetrahydrobiopterin metabolic process, and Biopterin-dependent aromatic amino acid hydroxylase
WR25_03814 (Aminotran_1_2 domain-containing protein); WR25_23268 (Aminotran_1_2 domain-containing protein); WR25_18167 (Uncharacterized protein); WR25_10563 (Aspartate aminotransferase); WR25_04239 (Aspartate aminotransferase); WR25_00442 (HTH gntR-type domain-containing protein); WR25_12612 (Uncharacterized protein); WR25_15825 (Uncharacterized protein); WR25_15826 (Chorismate_bind domain-containing protein); WR25_20932 (Uncharacterized protein); WR25_15764 (Chorismate_bind domain-containing protein); WR25_16629 (Uncharacterized protein); WR25_04839 (DHQ_synthase domain-containing protein); WR25_27135 (Aminotran_1_2 domain-containing protein); WR25_24917 (Uncharacterized protein); WR25_03918 (Uncharacterized protein); WR25_01375 (Uncharacterized protein); WR25_27339 (HTH gntR-type domain-containing protein); WR25_05077 (Uncharacterized protein) -> Aromatic amino acid family biosynthetic process, and Aminotransferase, class I/classII
WR25_03814 (Aminotran_1_2 domain-containing protein); WR25_23268 (Aminotran_1_2 domain-containing protein); WR25_18167 (Uncharacterized protein); WR25_10563 (Aspartate aminotransferase); WR25_04239 (Aspartate aminotransferase); WR25_00442 (HTH gntR-type domain-containing protein); WR25_12612 (Uncharacterized protein); WR25_15826 (Chorismate_bind domain-containing protein); WR25_15764 (Chorismate_bind domain-containing protein); WR25_16629 (Uncharacterized protein); WR25_04839 (DHQ_synthase domain-containing protein); WR25_27339 (HTH gntR-type domain-containing protein); WR25_05077 (Uncharacterized protein) -> Aromatic amino acid family biosynthetic process, and Kynurenine aminotransferase activity
WR25_03814 (Aminotran_1_2 domain-containing protein); WR25_18167 (Uncharacterized protein); WR25_10563 (Aspartate aminotransferase); WR25_04239 (Aspartate aminotransferase); WR25_15826 (Chorismate_bind domain-containing protein); WR25_15764 (Chorismate_bind domain-containing protein); WR25_04839 (DHQ_synthase domain-containing protein); WR25_27339 (HTH gntR-type domain-containing protein) -> Aromatic amino acid family biosynthetic process, and Aspartate/other aminotransferase
WR25_20688 (Uncharacterized protein); WR25_18810 (Kynureninase); WR25_25337 (Kynurenine 3-monooxygenase); WR25_04348 (Uncharacterized protein); WR25_04349 (Uncharacterized protein); WR25_12527 (Kynureninase); WR25_03841 (Uncharacterized protein); WR25_19726 (Aminotran_1_2 domain-containing protein); WR25_16628 (Uncharacterized protein); WR25_04887 (Tryptophan 2,3-dioxygenase); WR25_20657 (Kynurenine 3-monooxygenase); WR25_09344 (Abhydrolase_3 domain-containing protein); WR25_05845 (Uncharacterized protein); WR25_05846 (Uncharacterized protein); WR25_16856 (Abhydrolase_3 domain-containing protein); WR25_19518 (2-amino-3-carboxymuconate-6-semialdehyde decarboxylase); WR25_23460 (Uncharacterized protein); WR25_24312 (3-hydroxyanthranilate 3,4-dioxygenase); WR25_09603 (Uncharacterized protein); WR25_10022 (Aminotran_1_2 domain-containing protein); WR25_05664 (Uncharacterized protein) -> Tryptophan catabolic process, and Serotonin and melatonin biosynthesis
WR25_18810 (Kynureninase); WR25_25337 (Kynurenine 3-monooxygenase); WR25_04349 (Uncharacterized protein); WR25_12527 (Kynureninase); WR25_19726 (Aminotran_1_2 domain-containing protein); WR25_04887 (Tryptophan 2,3-dioxygenase); WR25_20657 (Kynurenine 3-monooxygenase); WR25_09344 (Abhydrolase_3 domain-containing protein); WR25_05845 (Uncharacterized protein); WR25_05846 (Uncharacterized protein); WR25_16856 (Abhydrolase_3 domain-containing protein); WR25_19518 (2-amino-3-carboxymuconate-6-semialdehyde decarboxylase); WR25_24312 (3-hydroxyanthranilate 3,4-dioxygenase); WR25_09603 (Uncharacterized protein); WR25_10022 (Aminotran_1_2 domain-containing protein); WR25_05664 (Uncharacterized protein) -> Tryptophan catabolic process
WR25_25337 (Kynurenine 3-monooxygenase); WR25_04349 (Uncharacterized protein); WR25_12527 (Kynureninase); WR25_19726 (Aminotran_1_2 domain-containing protein); WR25_09344 (Abhydrolase_3 domain-containing protein); WR25_05845 (Uncharacterized protein); WR25_05846 (Uncharacterized protein); WR25_16856 (Abhydrolase_3 domain-containing protein); WR25_09603 (Uncharacterized protein); WR25_10022 (Aminotran_1_2 domain-containing protein); WR25_05664 (Uncharacterized protein) -> Kynurenine metabolic process
